Valine, leucine and isoleucine biosynthesis - Sphingobium fuliginis KK22
KEGG pathway sbar00290
Organism: Sphingobium fuliginis KK22 (Prokaryotes > Bacteria > Alphaproteobacteria > Sphingobium)
Projected from a reference pathway through KEGG orthologs, so not all of it need apply to this organism.
Class: Metabolism > Amino acid metabolism

Valine/isoleucine biosynthesis, pyruvate => valine / 2-oxobutanoate => isoleucine (module M00019, complete in this genome)
1. Pyruvate => (S)-2-Acetolactate. (S)-2-Acetolactate + CO2 <=> 2 Pyruvate (R00226, EC 2.2.1.6). Catalysed by acetolactate synthase I/II/III large subunit: H5V43_04905, H5V43_17425, H5V43_19430, H5V43_19485; acetolactate synthase I/III small subunit: ilvN (H5V43_04895).
2. (S)-2-Acetolactate <=> 3-Hydroxy-3-methyl-2-oxobutanoic acid (R05071, EC 1.1.1.86). Catalysed by ketol-acid reductoisomerase: ilvC (H5V43_04890).
3. 3-Hydroxy-3-methyl-2-oxobutanoic acid <=> (R)-2,3-Dihydroxy-3-methylbutanoate. (R)-2,3-Dihydroxy-3-methylbutanoate + NADP+ <=> 3-Hydroxy-3-methyl-2-oxobutanoic acid + NADPH + H+ (R04440, EC 1.1.1.86). Catalysed by ketol-acid reductoisomerase: ilvC.
  Alternative to steps 2-3: (S)-2-Acetolactate => (R)-2,3-Dihydroxy-3-methylbutanoate. (R)-2,3-Dihydroxy-3-methylbutanoate + NADP+ <=> (S)-2-Acetolactate + NADPH + H+ (R04439, EC 1.1.1.86). Catalysed by ketol-acid reductoisomerase: ilvC.
4. (R)-2,3-Dihydroxy-3-methylbutanoate => 3-Methyl-2-oxobutanoic acid. (R)-2,3-Dihydroxy-3-methylbutanoate <=> 3-Methyl-2-oxobutanoic acid + H2O (R04441, EC 4.2.1.9). Catalysed by dihydroxy-acid dehydratase: ilvD (H5V43_19610).
5. 3-Methyl-2-oxobutanoic acid => L-Valine. L-Valine + 2-Oxoglutarate <=> 3-Methyl-2-oxobutanoic acid + L-Glutamate (R01214, EC 2.6.1.42). Catalysed by branched-chain amino acid aminotransferase: H5V43_14715.
6. New starting compound: 2-Oxobutanoate => (S)-2-Aceto-2-hydroxybutanoate. Pyruvate + 2-Oxobutanoate <=> (S)-2-Aceto-2-hydroxybutanoate + CO2 (R08648, EC 2.2.1.6). Catalysed by acetolactate synthase I/II/III large subunit: H5V43_04905, H5V43_17425, H5V43_19430, H5V43_19485; acetolactate synthase I/III small subunit: ilvN.
7. (S)-2-Aceto-2-hydroxybutanoate <=> (R)-3-Hydroxy-3-methyl-2-oxopentanoate (R05069, EC 1.1.1.86). Catalysed by ketol-acid reductoisomerase: ilvC.
8. (R)-3-Hydroxy-3-methyl-2-oxopentanoate <=> (R)-2,3-Dihydroxy-3-methylpentanoate. (R)-2,3-Dihydroxy-3-methylpentanoate + NADP+ <=> (R)-3-Hydroxy-3-methyl-2-oxopentanoate + NADPH + H+ (R05068, EC 1.1.1.86). Catalysed by ketol-acid reductoisomerase: ilvC.
9. (R)-2,3-Dihydroxy-3-methylpentanoate => (S)-3-Methyl-2-oxopentanoic acid. (R)-2,3-Dihydroxy-3-methylpentanoate <=> (S)-3-Methyl-2-oxopentanoic acid + H2O (R05070, EC 4.2.1.9). Catalysed by dihydroxy-acid dehydratase: ilvD.
10. (S)-3-Methyl-2-oxopentanoic acid => L-Isoleucine. L-Isoleucine + 2-Oxoglutarate <=> (S)-3-Methyl-2-oxopentanoic acid + L-Glutamate (R02199, EC 2.6.1.42). Catalysed by branched-chain amino acid aminotransferase: H5V43_14715.

Leucine biosynthesis, 2-oxoisovalerate => 2-oxoisocaproate (module M00432, complete in this genome)
1. 3-Methyl-2-oxobutanoic acid + Acetyl-CoA => alpha-Isopropylmalate. alpha-Isopropylmalate + CoA <=> Acetyl-CoA + 3-Methyl-2-oxobutanoic acid + H2O (R01213, EC 2.3.3.13). Catalysed by 2-isopropylmalate synthase: leuA (H5V43_04880).
2. alpha-Isopropylmalate <=> (2R,3S)-3-Isopropylmalate. alpha-Isopropylmalate <=> 2-Isopropylmaleate + H2O (R03968, EC 4.2.1.33). Catalysed by 3-isopropylmalate/(R)-2-methylmalate dehydratase large subunit: leuC (H5V43_10225), leuC (H5V43_17315); 3-isopropylmalate/(R)-2-methylmalate dehydratase small subunit: leuD (H5V43_10220), leuD (H5V43_17320). Then: (2R,3S)-3-Isopropylmalate <=> 2-Isopropylmaleate + H2O (R04001, EC 4.2.1.33). Catalysed by 3-isopropylmalate/(R)-2-methylmalate dehydratase large subunit: leuC; 3-isopropylmalate/(R)-2-methylmalate dehydratase small subunit: leuD.
3. (2R,3S)-3-Isopropylmalate => 4-Methyl-2-oxopentanoate. (2R,3S)-3-Isopropylmalate + NAD+ <=> (2S)-2-Isopropyl-3-oxosuccinate + NADH + H+ (R04426, EC 1.1.1.85). Catalysed by 3-isopropylmalate dehydrogenase: leuB (H5V43_04335). Then: 4-Methyl-2-oxopentanoate + CO2 <=> (2S)-2-Isopropyl-3-oxosuccinate (R01652). Non-enzymatic.

Isoleucine biosynthesis, pyruvate => 2-oxobutanoate (module M00535, partly present)
1. Pyruvate => (R)-2-Methylmalate. Reaction R07399. No gene is listed for this step.
2. (R)-2-Methylmalate => 2-Methylmaleate. (R)-2-Methylmalate <=> 2-Methylmaleate + H2O (R03896, EC 4.2.1.35). Catalysed by 3-isopropylmalate/(R)-2-methylmalate dehydratase large subunit: leuC; 3-isopropylmalate/(R)-2-methylmalate dehydratase small subunit: leuD.
3. 2-Methylmaleate => D-erythro-3-Methylmalate. 2-Methylmaleate + H2O <=> D-erythro-3-Methylmalate (R03898, EC 4.2.1.35). Catalysed by 3-isopropylmalate/(R)-2-methylmalate dehydratase large subunit: leuC; 3-isopropylmalate/(R)-2-methylmalate dehydratase small subunit: leuD.
4. D-erythro-3-Methylmalate => 2-Oxobutanoate. 2-Oxobutanoate + CO2 + NADH + H+ <=> D-erythro-3-Methylmalate + NAD+ (R00994, EC 1.1.1.85). Catalysed by 3-isopropylmalate dehydrogenase: leuB.

Further reactions
  L-Threonine => 2-Oxobutanoate. L-Threonine <=> 2-Oxobutanoate + Ammonia (R00996, EC 4.3.1.19). Catalysed by threonine dehydratase: H5V43_02770, H5V43_10350.
  L-Leucine <=> 4-Methyl-2-oxopentanoate. L-Leucine + 2-Oxoglutarate <=> 4-Methyl-2-oxopentanoate + L-Glutamate (R01090, EC 2.6.1.42). Catalysed by branched-chain amino acid aminotransferase: H5V43_14715.

Modules complete in this genome
  Valine/isoleucine biosynthesis, pyruvate => valine / 2-oxobutanoate => isoleucine (M00019)
  Isoleucine biosynthesis, threonine => 2-oxobutanoate => isoleucine (M00570)
  Leucine biosynthesis, 2-oxoisovalerate => 2-oxoisocaproate (M00432)
